Methane metabolism - Candidatus Vallotia laricis
KEGG pathway vla00680
Organism: Candidatus Vallotia laricis (Prokaryotes > Bacteria > Betaproteobacteria > Vallotiella)
Genes are placed on KEGG's reference pathway by orthology. The organism may not use every step.
Class: Metabolism > Energy metabolism

Formaldehyde assimilation, xylulose monophosphate pathway (module M00344, partly present)
1) Formaldehyde => Glycerone. Reaction R01440. No gene is listed for this step.
2) Glycerone => Glycerone phosphate. Reaction R01011. No gene is listed for this step.
3) Glycerone phosphate <=> D-Fructose 1,6-bisphosphate. D-Fructose 1,6-bisphosphate <=> Glycerone phosphate + D-Glyceraldehyde 3-phosphate (R01068, EC 4.1.2.13). Catalysed by fructose-bisphosphate aldolase, class II: cbbA (GKR41_00660).
4) D-Fructose 1,6-bisphosphate => D-Fructose 6-phosphate. D-Fructose 1,6-bisphosphate + H2O <=> D-Fructose 6-phosphate + Orthophosphate (R00762, EC 3.1.3.11). Catalysed by fructose-1,6-bisphosphatase I: fbp (GKR41_00612).

Further reactions
  Glycine => L-Serine. 5,10-Methylenetetrahydrofolate + Glycine + H2O <=> Tetrahydrofolate + L-Serine (R00945, EC 2.1.2.1). Catalysed by glycine hydroxymethyltransferase: glyA1 (GKR41_00336).
  2-Phospho-D-glycerate <=> Phosphoenolpyruvate. 2-Phospho-D-glycerate <=> Phosphoenolpyruvate + H2O (R00658, EC 4.2.1.11). Catalysed by enolase 1/2/3: eno (GKR41_00364).
  Oxaloacetate => (S)-Malate. (S)-Malate + NAD+ <=> Oxaloacetate + NADH + H+ (R00342, EC 1.1.1.37). Catalysed by malate dehydrogenase: mdh (GKR41_00314).
  (2R)-3-Sulfolactate => 3-Sulfopyruvate. (2R)-3-Sulfolactate + NAD+ <=> 3-Sulfopyruvate + NADH + H+ (R07136, EC 1.1.1.37). Catalysed by malate dehydrogenase: mdh.
  3-Phospho-D-glycerate => 3-Phosphonooxypyruvate. 3-Phospho-D-glycerate + NAD+ <=> 3-Phosphonooxypyruvate + NADH + H+ (R01513, EC 1.1.1.95). Catalysed by D-3-phosphoglycerate dehydrogenase / 2-oxoglutarate reductase: ghrB (GKR41_00788).
  L-Serine => 5,10-Methylenetetrahydromethanopterin. L-Serine + 5,6,7,8-Tetrahydromethanopterin <=> 5,10-Methylenetetrahydromethanopterin + Glycine + H2O (R09099, EC 2.1.2.1). Catalysed by glycine hydroxymethyltransferase: glyA1.
  2-Phospho-D-glycerate <=> 3-Phospho-D-glycerate (R01518, EC 5.4.2.11). Catalysed by 2,3-bisphosphoglycerate-dependent phosphoglycerate mutase: gpmA (GKR41_00725).
